L-proline biosynthesis in Tepidimonas thermarum

Class: Amino-acid biosynthesis. Proteins placed by automatic annotation (unreviewed entries).

Sub-pathway: L-glutamate 5-semialdehyde from L-glutamate
Step 1 of 2: glutamate 5-kinase (EC 2.7.2.11). Genes: proB (Tther_00491, A0A554X6G7)
  L-glutamate + ATP = L-glutamyl 5-phosphate + ADP [RHEA:14877]
Step 2 of 2: glutamate-5-semialdehyde dehydrogenase (EC 1.2.1.41). Genes: proA_2 (Tther_02041, A0A554WY86)
  L-glutamate 5-semialdehyde + phosphate + NADP(+) = L-glutamyl 5-phosphate + NADPH + H(+) [RHEA:19541]

Sub-pathway: L-proline from L-glutamate 5-semialdehyde
Step 1 of 1: pyrroline-5-carboxylate reductase (EC 1.5.1.2). Genes: proC (Tther_00993, A0A554X3M2)
  L-proline + NADP(+) = (S)-1-pyrroline-5-carboxylate + NADPH + 2 H(+) [RHEA:14109]
  L-proline + NAD(+) = (S)-1-pyrroline-5-carboxylate + NADH + 2 H(+) [RHEA:14105]
